# Nucleotide excision repair - Corynebacterium diphtheriae HC03
KEGG pathway cdr03420
Organism: Corynebacterium diphtheriae HC03 (Prokaryotes > Bacteria > Actinomycetota > Corynebacterium)
Derived from the reference map by orthology, which does not show that the pathway is active here.
Class: Genetic Information Processing > Replication and repair

[Genes]
- mfd (CDHC03_0816): transcription-repair coupling factor [K03723; EC 5.6.2.4]
- uvrA2 (CDHC03_1899): excinuclease ABC subunit A [K03701]
- uvrA (CDHC03_1063): excinuclease ABC subunit A [K03701]
- uvrB (CDHC03_1058): excinuclease ABC subunit B [K03702]
- uvrC (CDHC03_1217): excinuclease ABC subunit C [K03703]
- pcrA (CDHC03_0748): putative ATP-dependent DNA helicase II [K03657; EC 5.6.2.4]
- CDHC03_0645: DNA helicase II / ATP-dependent DNA helicase PcrA [K03657; EC 5.6.2.4]
- uvrD (CDHC03_0648): putative DNA helicase II [K03657; EC 5.6.2.4]
- polA (CDHC03_1050): DNA polymerase I [K02335; EC 2.7.7.7]
- lig (CDHC03_0981): DNA ligase [K01972; EC 6.5.1.2]
- CDHC03_0694: putative ATP-dependent DNA helicase [K10843; EC 5.6.2.4]
